RNA processing > RNA modification > mRNA methylation > adenosine N6-methylation > adenosine N6-methyltransferase complex > component MTA
Amborella trichopoda, MapMan bin assignment (PLAZA 5.0)

Identifier: 16.5.8.1.1.1
Parent bin: RNA processing > RNA modification > mRNA methylation > adenosine N6-methylation > adenosine N6-methyltransferase complex

Genes assigned to this bin (1):
- ATR0810G200
